MapMan bin: Cell cycle organisation > organelle division > mitochondrion and peroxisome division
Species: Punica granatum
Database: MapMan bin assignment (PLAZA 5.0)
Identifier: 13.6.2
Parent bin: Cell cycle organisation > organelle division
Child terms with annotated genes: Cell cycle organisation > organelle division > mitochondrion and peroxisome division > dynamin-like protein (DRP3) (1); Cell cycle organisation > organelle division > mitochondrion and peroxisome division > DRP3-recruiting factor (FIS1) (2); Cell cycle organisation > organelle division > mitochondrion and peroxisome division > division factor (PMD) (1); Cell cycle organisation > organelle division > mitochondrion and peroxisome division > mitochondrial fission factor (NETWORK/ELM1) (2); Cell cycle organisation > organelle division > mitochondrion and peroxisome division > peroxisomal fission factor (PEX11) (4); Cell cycle organisation > organelle division > mitochondrion and peroxisome division > PEX11-repression factor (FHA3) (1)

Cell cycle organisation > organelle division > mitochondrion and peroxisome division > dynamin-like protein (DRP3) (1):
PGR142G4428

Cell cycle organisation > organelle division > mitochondrion and peroxisome division > DRP3-recruiting factor (FIS1) (2):
PGR102G0435 PGR142G2520

Cell cycle organisation > organelle division > mitochondrion and peroxisome division > division factor (PMD) (1):
- PGR042G2728

Cell cycle organisation > organelle division > mitochondrion and peroxisome division > mitochondrial fission factor (NETWORK/ELM1) (2):
- PGR102G2335
- PGR142G3251

Cell cycle organisation > organelle division > mitochondrion and peroxisome division > peroxisomal fission factor (PEX11) (4):
PGR031G0528 PGR031G3079 PGR042G0515 PGR142G2640

Cell cycle organisation > organelle division > mitochondrion and peroxisome division > PEX11-repression factor (FHA3) (1):
- PGR004G1107
